Glycerol degradation via glycerol kinase pathway in Companilactobacillus nantensis DSM 16982

Class: Polyol metabolism. Proteins placed by automatic annotation (unreviewed entries).

Sub-pathway: sn-glycerol 3-phosphate from glycerol
Step 1 of 1: glycerol kinase (EC 2.7.1.30). Genes: glpK (FD31_GL001173, A0A0R1WCB8), glpK (FD31_GL001172, A0A0R1WCN3), glpK (FD31_GL000462, A0A0R1WH58)
  glycerol + ATP = sn-glycerol 3-phosphate + ADP + H(+) [RHEA:21644]
